MapMan bin: Cell division > mitochondrion/peroxisome binary fission > mitochondrion fission > regulatory protein (FRIENDLY)
Species: Cucumis sativus
Database: MapMan bin assignment (MapMan store resource 536)
Identifier: 13.6.5.2
Parent bin: Cell division > mitochondrion/peroxisome binary fission > mitochondrion fission

Genes assigned to this bin (1):
- csav3_3g032340
